Alpha-ribazole biosynthesis in Caldanaerobius fijiensis DSM 17918

Class: Nucleoside biosynthesis. Proteins placed by automatic annotation (unreviewed entries).

Sub-pathway: alpha-ribazole from 5,6-dimethylbenzimidazole
Step 1 of 2: nicotinate-nucleotide--dimethylbenzimidazole phosphoribosyltransferase (EC 2.4.2.21). Genes: cobT (SAMN02746089_02563, A0A1M5EJF4)
  5,6-dimethylbenzimidazole + nicotinate beta-D-ribonucleotide = alpha-ribazole 5'-phosphate + nicotinate + H(+) [RHEA:11196]
